# Tp57577_TGAC_v2_gene33748 targets

Organism: Trifolium pratense
Source: PlantRegMap
Method: promoter scan with the factor's binding motif, no further support

Genes with the motif in their promoter (579):
Tp57577_TGAC_v2_gene16126 Tp57577_TGAC_v2_gene25958 Tp57577_TGAC_v2_gene34671 Tp57577_TGAC_v2_gene34306 Tp57577_TGAC_v2_gene19712 Tp57577_TGAC_v2_gene38305 Tp57577_TGAC_v2_gene2198 Tp57577_TGAC_v2_gene4174 Tp57577_TGAC_v2_gene12661 Tp57577_TGAC_v2_gene26819 Tp57577_TGAC_v2_gene19126 Tp57577_TGAC_v2_gene31488 Tp57577_TGAC_v2_gene25204 Tp57577_TGAC_v2_gene6557 Tp57577_TGAC_v2_gene20069 Tp57577_TGAC_v2_gene40844 Tp57577_TGAC_v2_gene40150 Tp57577_TGAC_v2_gene25400 Tp57577_TGAC_v2_gene36934 Tp57577_TGAC_v2_gene30581 Tp57577_TGAC_v2_gene28832 Tp57577_TGAC_v2_gene6520 Tp57577_TGAC_v2_gene17475 Tp57577_TGAC_v2_gene33795 Tp57577_TGAC_v2_gene5849
Tp57577_TGAC_v2_gene23272 Tp57577_TGAC_v2_gene17061 Tp57577_TGAC_v2_gene25209 Tp57577_TGAC_v2_gene34081 Tp57577_TGAC_v2_gene24071 Tp57577_TGAC_v2_gene27620 Tp57577_TGAC_v2_gene16425 Tp57577_TGAC_v2_gene17632 Tp57577_TGAC_v2_gene19768 Tp57577_TGAC_v2_gene20173 Tp57577_TGAC_v2_gene34511 Tp57577_TGAC_v2_gene25953 Tp57577_TGAC_v2_gene14363 Tp57577_TGAC_v2_gene1335 Tp57577_TGAC_v2_gene39230 Tp57577_TGAC_v2_gene31743 Tp57577_TGAC_v2_gene4971 Tp57577_TGAC_v2_gene31282 Tp57577_TGAC_v2_gene34744 Tp57577_TGAC_v2_gene39103 Tp57577_TGAC_v2_gene6957 Tp57577_TGAC_v2_gene5735 Tp57577_TGAC_v2_gene18973 Tp57577_TGAC_v2_gene18175 Tp57577_TGAC_v2_gene1065
Tp57577_TGAC_v2_gene30507 Tp57577_TGAC_v2_gene38035 Tp57577_TGAC_v2_gene6856 Tp57577_TGAC_v2_gene36482 Tp57577_TGAC_v2_gene34054 Tp57577_TGAC_v2_gene33433 Tp57577_TGAC_v2_gene37891 Tp57577_TGAC_v2_gene6283 Tp57577_TGAC_v2_gene23534 Tp57577_TGAC_v2_gene1137 Tp57577_TGAC_v2_gene18525 Tp57577_TGAC_v2_gene4588 Tp57577_TGAC_v2_gene40409 Tp57577_TGAC_v2_gene4626 Tp57577_TGAC_v2_gene9371 Tp57577_TGAC_v2_gene3401 Tp57577_TGAC_v2_gene33599 Tp57577_TGAC_v2_gene26841 Tp57577_TGAC_v2_gene37179 Tp57577_TGAC_v2_gene35041 Tp57577_TGAC_v2_gene19439 Tp57577_TGAC_v2_gene180 Tp57577_TGAC_v2_gene38639 Tp57577_TGAC_v2_gene17471 Tp57577_TGAC_v2_gene9882
Tp57577_TGAC_v2_gene36381 Tp57577_TGAC_v2_gene33878 Tp57577_TGAC_v2_gene23892 Tp57577_TGAC_v2_gene719 Tp57577_TGAC_v2_gene6031 Tp57577_TGAC_v2_gene30202 Tp57577_TGAC_v2_gene8250 Tp57577_TGAC_v2_gene36448 Tp57577_TGAC_v2_gene8406 Tp57577_TGAC_v2_gene28160 Tp57577_TGAC_v2_gene19901 Tp57577_TGAC_v2_gene30655 Tp57577_TGAC_v2_gene11994 Tp57577_TGAC_v2_gene33616 Tp57577_TGAC_v2_gene21615 Tp57577_TGAC_v2_gene26131 Tp57577_TGAC_v2_gene20689 Tp57577_TGAC_v2_gene8084 Tp57577_TGAC_v2_gene26389 Tp57577_TGAC_v2_gene2304 Tp57577_TGAC_v2_gene37474 Tp57577_TGAC_v2_gene18999 Tp57577_TGAC_v2_gene30264 Tp57577_TGAC_v2_gene1135 Tp57577_TGAC_v2_gene26836
Tp57577_TGAC_v2_gene39413 Tp57577_TGAC_v2_gene3395 Tp57577_TGAC_v2_gene12401 Tp57577_TGAC_v2_gene22021 Tp57577_TGAC_v2_gene16436 Tp57577_TGAC_v2_gene14181 Tp57577_TGAC_v2_gene38039 Tp57577_TGAC_v2_gene18750 Tp57577_TGAC_v2_gene4887 Tp57577_TGAC_v2_gene38018 Tp57577_TGAC_v2_gene7508 Tp57577_TGAC_v2_gene24892 Tp57577_TGAC_v2_gene34640 Tp57577_TGAC_v2_gene24751 Tp57577_TGAC_v2_gene618 Tp57577_TGAC_v2_gene36701 Tp57577_TGAC_v2_gene19319 Tp57577_TGAC_v2_gene11293 Tp57577_TGAC_v2_gene24876 Tp57577_TGAC_v2_gene37674 Tp57577_TGAC_v2_gene30141 Tp57577_TGAC_v2_gene3451 Tp57577_TGAC_v2_gene28151 Tp57577_TGAC_v2_gene30926 Tp57577_TGAC_v2_gene3522
Tp57577_TGAC_v2_gene8850 Tp57577_TGAC_v2_gene15668 Tp57577_TGAC_v2_gene36756 Tp57577_TGAC_v2_gene19200 Tp57577_TGAC_v2_gene32100 Tp57577_TGAC_v2_gene24796 Tp57577_TGAC_v2_gene15591 Tp57577_TGAC_v2_gene6006 Tp57577_TGAC_v2_gene19838 Tp57577_TGAC_v2_gene2398 Tp57577_TGAC_v2_gene15120 Tp57577_TGAC_v2_gene35226 Tp57577_TGAC_v2_gene17957 Tp57577_TGAC_v2_gene3447 Tp57577_TGAC_v2_gene40373 Tp57577_TGAC_v2_gene20146 Tp57577_TGAC_v2_gene28433 Tp57577_TGAC_v2_gene10055 Tp57577_TGAC_v2_gene10195 Tp57577_TGAC_v2_gene15931 Tp57577_TGAC_v2_gene31125 Tp57577_TGAC_v2_gene19058 Tp57577_TGAC_v2_gene36876 Tp57577_TGAC_v2_gene30970 Tp57577_TGAC_v2_gene23781
Tp57577_TGAC_v2_gene12144 Tp57577_TGAC_v2_gene8555 Tp57577_TGAC_v2_gene16251 Tp57577_TGAC_v2_gene19848 Tp57577_TGAC_v2_gene19902 Tp57577_TGAC_v2_gene21619 Tp57577_TGAC_v2_gene18464 Tp57577_TGAC_v2_gene16680 Tp57577_TGAC_v2_gene563 Tp57577_TGAC_v2_gene22350 Tp57577_TGAC_v2_gene4753 Tp57577_TGAC_v2_gene6603 Tp57577_TGAC_v2_gene23806 Tp57577_TGAC_v2_gene24543 Tp57577_TGAC_v2_gene23752 Tp57577_TGAC_v2_gene10944 Tp57577_TGAC_v2_gene23610 Tp57577_TGAC_v2_gene3699 Tp57577_TGAC_v2_gene15808 Tp57577_TGAC_v2_gene2076 Tp57577_TGAC_v2_gene19940 Tp57577_TGAC_v2_gene8395 Tp57577_TGAC_v2_gene5294 Tp57577_TGAC_v2_gene36866 Tp57577_TGAC_v2_gene29582
Tp57577_TGAC_v2_gene22341 Tp57577_TGAC_v2_gene37853 Tp57577_TGAC_v2_gene34916 Tp57577_TGAC_v2_gene40401 Tp57577_TGAC_v2_gene18476 Tp57577_TGAC_v2_gene31806 Tp57577_TGAC_v2_gene17971 Tp57577_TGAC_v2_gene12039 Tp57577_TGAC_v2_gene33229 Tp57577_TGAC_v2_gene25911 Tp57577_TGAC_v2_gene11549 Tp57577_TGAC_v2_gene710 Tp57577_TGAC_v2_gene20508 Tp57577_TGAC_v2_gene19122 Tp57577_TGAC_v2_gene2651 Tp57577_TGAC_v2_gene2366 Tp57577_TGAC_v2_gene30803 Tp57577_TGAC_v2_gene12461 Tp57577_TGAC_v2_gene5540 Tp57577_TGAC_v2_gene16197 Tp57577_TGAC_v2_gene36789 Tp57577_TGAC_v2_gene39662 Tp57577_TGAC_v2_gene30215 Tp57577_TGAC_v2_gene10784 Tp57577_TGAC_v2_gene24580
Tp57577_TGAC_v2_gene32229 Tp57577_TGAC_v2_gene7393 Tp57577_TGAC_v2_gene16467 Tp57577_TGAC_v2_gene19859 Tp57577_TGAC_v2_gene6412 Tp57577_TGAC_v2_gene25178 Tp57577_TGAC_v2_gene37411 Tp57577_TGAC_v2_gene15544 Tp57577_TGAC_v2_gene39645 Tp57577_TGAC_v2_gene26663 Tp57577_TGAC_v2_gene37794 Tp57577_TGAC_v2_gene23211 Tp57577_TGAC_v2_gene2025 Tp57577_TGAC_v2_gene38183 Tp57577_TGAC_v2_gene22343 Tp57577_TGAC_v2_gene3830 Tp57577_TGAC_v2_gene6571 Tp57577_TGAC_v2_gene34407 Tp57577_TGAC_v2_gene13556 Tp57577_TGAC_v2_gene18267 Tp57577_TGAC_v2_gene13323 Tp57577_TGAC_v2_gene22787 Tp57577_TGAC_v2_gene18326 Tp57577_TGAC_v2_gene7921 Tp57577_TGAC_v2_gene36006
Tp57577_TGAC_v2_gene24718 Tp57577_TGAC_v2_gene16433 Tp57577_TGAC_v2_gene3290 Tp57577_TGAC_v2_gene3717 Tp57577_TGAC_v2_gene21112 Tp57577_TGAC_v2_gene7283 Tp57577_TGAC_v2_gene25116 Tp57577_TGAC_v2_gene30268 Tp57577_TGAC_v2_gene679 Tp57577_TGAC_v2_gene20640 Tp57577_TGAC_v2_gene29858 Tp57577_TGAC_v2_gene28685 Tp57577_TGAC_v2_gene32984 Tp57577_TGAC_v2_gene33863 Tp57577_TGAC_v2_gene37455 Tp57577_TGAC_v2_gene12480 Tp57577_TGAC_v2_gene25626 Tp57577_TGAC_v2_gene15458 Tp57577_TGAC_v2_gene19644 Tp57577_TGAC_v2_gene1743 Tp57577_TGAC_v2_gene23918 Tp57577_TGAC_v2_gene25878 Tp57577_TGAC_v2_gene11401 Tp57577_TGAC_v2_gene34606 Tp57577_TGAC_v2_gene13106
Tp57577_TGAC_v2_gene30602 Tp57577_TGAC_v2_gene11602 Tp57577_TGAC_v2_gene1282 Tp57577_TGAC_v2_gene4017 Tp57577_TGAC_v2_gene15698 Tp57577_TGAC_v2_gene36514 Tp57577_TGAC_v2_gene26484 Tp57577_TGAC_v2_gene18745 Tp57577_TGAC_v2_gene40128 Tp57577_TGAC_v2_gene24193 Tp57577_TGAC_v2_gene16766 Tp57577_TGAC_v2_gene8979 Tp57577_TGAC_v2_gene16746 Tp57577_TGAC_v2_gene22970 Tp57577_TGAC_v2_gene21768 Tp57577_TGAC_v2_gene25486 Tp57577_TGAC_v2_gene24780 Tp57577_TGAC_v2_gene6545 Tp57577_TGAC_v2_gene35360 Tp57577_TGAC_v2_gene587 Tp57577_TGAC_v2_gene28629 Tp57577_TGAC_v2_gene38494 Tp57577_TGAC_v2_gene28942 Tp57577_TGAC_v2_gene6707 Tp57577_TGAC_v2_gene37572
Tp57577_TGAC_v2_gene29806 Tp57577_TGAC_v2_gene32866 Tp57577_TGAC_v2_gene31343 Tp57577_TGAC_v2_gene38991 Tp57577_TGAC_v2_gene34445 Tp57577_TGAC_v2_gene16739 Tp57577_TGAC_v2_gene18041 Tp57577_TGAC_v2_gene27384 Tp57577_TGAC_v2_gene9906 Tp57577_TGAC_v2_gene20418 Tp57577_TGAC_v2_gene34101 Tp57577_TGAC_v2_gene28124 Tp57577_TGAC_v2_gene26614 Tp57577_TGAC_v2_gene17631 Tp57577_TGAC_v2_gene6054 Tp57577_TGAC_v2_gene2971 Tp57577_TGAC_v2_gene4624 Tp57577_TGAC_v2_gene31220 Tp57577_TGAC_v2_gene34874 Tp57577_TGAC_v2_gene1991 Tp57577_TGAC_v2_gene13142 Tp57577_TGAC_v2_gene2337 Tp57577_TGAC_v2_gene31311 Tp57577_TGAC_v2_gene5695 Tp57577_TGAC_v2_gene27967
Tp57577_TGAC_v2_gene24282 Tp57577_TGAC_v2_gene5238 Tp57577_TGAC_v2_gene3205 Tp57577_TGAC_v2_gene9287 Tp57577_TGAC_v2_gene4098 Tp57577_TGAC_v2_gene23203 Tp57577_TGAC_v2_gene18002 Tp57577_TGAC_v2_gene2377 Tp57577_TGAC_v2_gene4278 Tp57577_TGAC_v2_gene11770 Tp57577_TGAC_v2_gene21611 Tp57577_TGAC_v2_gene37554 Tp57577_TGAC_v2_gene3517 Tp57577_TGAC_v2_gene5535 Tp57577_TGAC_v2_gene27698 Tp57577_TGAC_v2_gene37850 Tp57577_TGAC_v2_gene12288 Tp57577_TGAC_v2_gene18168 Tp57577_TGAC_v2_gene11328 Tp57577_TGAC_v2_gene31676 Tp57577_TGAC_v2_gene17622 Tp57577_TGAC_v2_gene1501 Tp57577_TGAC_v2_gene15613 Tp57577_TGAC_v2_gene17642 Tp57577_TGAC_v2_gene12262
Tp57577_TGAC_v2_gene14223 Tp57577_TGAC_v2_gene20078 Tp57577_TGAC_v2_gene5350 Tp57577_TGAC_v2_gene28355 Tp57577_TGAC_v2_gene32473 Tp57577_TGAC_v2_gene7367 Tp57577_TGAC_v2_gene20936 Tp57577_TGAC_v2_gene35261 Tp57577_TGAC_v2_gene6572 Tp57577_TGAC_v2_gene27331 Tp57577_TGAC_v2_gene24584 Tp57577_TGAC_v2_gene20777 Tp57577_TGAC_v2_gene10262 Tp57577_TGAC_v2_gene3665 Tp57577_TGAC_v2_gene34766 Tp57577_TGAC_v2_gene22439 Tp57577_TGAC_v2_gene15491 Tp57577_TGAC_v2_gene17857 Tp57577_TGAC_v2_gene12108 Tp57577_TGAC_v2_gene32257 Tp57577_TGAC_v2_gene3357 Tp57577_TGAC_v2_gene11479 Tp57577_TGAC_v2_gene31673 Tp57577_TGAC_v2_gene11025 Tp57577_TGAC_v2_gene18005
Tp57577_TGAC_v2_gene27126 Tp57577_TGAC_v2_gene34666 Tp57577_TGAC_v2_gene778 Tp57577_TGAC_v2_gene2384 Tp57577_TGAC_v2_gene3148 Tp57577_TGAC_v2_gene34928 Tp57577_TGAC_v2_gene34725 Tp57577_TGAC_v2_gene17789 Tp57577_TGAC_v2_gene39686 Tp57577_TGAC_v2_gene690 Tp57577_TGAC_v2_gene925 Tp57577_TGAC_v2_gene35000 Tp57577_TGAC_v2_gene1425 Tp57577_TGAC_v2_gene24131 Tp57577_TGAC_v2_gene26626 Tp57577_TGAC_v2_gene33427 Tp57577_TGAC_v2_gene9180 Tp57577_TGAC_v2_gene23542 Tp57577_TGAC_v2_gene26786 Tp57577_TGAC_v2_gene3559 Tp57577_TGAC_v2_gene28119 Tp57577_TGAC_v2_gene16363 Tp57577_TGAC_v2_gene19029 Tp57577_TGAC_v2_gene28793 Tp57577_TGAC_v2_gene39708
Tp57577_TGAC_v2_gene32351 Tp57577_TGAC_v2_gene25361 Tp57577_TGAC_v2_gene6961 Tp57577_TGAC_v2_gene27075 Tp57577_TGAC_v2_gene25173 Tp57577_TGAC_v2_gene23093 Tp57577_TGAC_v2_gene22903 Tp57577_TGAC_v2_gene2715 Tp57577_TGAC_v2_gene19116 Tp57577_TGAC_v2_gene8763 Tp57577_TGAC_v2_gene18073 Tp57577_TGAC_v2_gene15241 Tp57577_TGAC_v2_gene11336 Tp57577_TGAC_v2_gene27329 Tp57577_TGAC_v2_gene5902 Tp57577_TGAC_v2_gene32442 DnaJ Tp57577_TGAC_v2_gene540 Tp57577_TGAC_v2_gene28791 Tp57577_TGAC_v2_gene37515 Tp57577_TGAC_v2_gene26657 Tp57577_TGAC_v2_gene37334 Tp57577_TGAC_v2_gene14494 Tp57577_TGAC_v2_gene24523 Tp57577_TGAC_v2_gene1211
Tp57577_TGAC_v2_gene37653 Tp57577_TGAC_v2_gene28716 Tp57577_TGAC_v2_gene25386 Tp57577_TGAC_v2_gene21162 Tp57577_TGAC_v2_gene6573 Tp57577_TGAC_v2_gene3011 Tp57577_TGAC_v2_gene17786 Tp57577_TGAC_v2_gene38115 Tp57577_TGAC_v2_gene13281 Tp57577_TGAC_v2_gene1268 Tp57577_TGAC_v2_gene29228 Tp57577_TGAC_v2_gene17940 Tp57577_TGAC_v2_gene24007 Tp57577_TGAC_v2_gene21084 Tp57577_TGAC_v2_gene8310 Tp57577_TGAC_v2_gene30683 Tp57577_TGAC_v2_gene7775 Tp57577_TGAC_v2_gene1383 Tp57577_TGAC_v2_gene20636 Tp57577_TGAC_v2_gene19198 Tp57577_TGAC_v2_gene4459 Tp57577_TGAC_v2_gene39185 Tp57577_TGAC_v2_gene25789 Tp57577_TGAC_v2_gene2240 Tp57577_TGAC_v2_gene32566
Tp57577_TGAC_v2_gene39153 Tp57577_TGAC_v2_gene25065 Tp57577_TGAC_v2_gene10747 Tp57577_TGAC_v2_gene3812 Tp57577_TGAC_v2_gene8261 Tp57577_TGAC_v2_gene20511 Tp57577_TGAC_v2_gene10166 Tp57577_TGAC_v2_gene21384 Tp57577_TGAC_v2_gene23520 Tp57577_TGAC_v2_gene67 Tp57577_TGAC_v2_gene22660 Tp57577_TGAC_v2_gene2386 Tp57577_TGAC_v2_gene29119 Tp57577_TGAC_v2_gene36734 Tp57577_TGAC_v2_gene20223 Tp57577_TGAC_v2_gene2196 Tp57577_TGAC_v2_gene27420 Tp57577_TGAC_v2_gene35387 Tp57577_TGAC_v2_gene410 Tp57577_TGAC_v2_gene32787 Tp57577_TGAC_v2_gene36880 Tp57577_TGAC_v2_gene37394 Tp57577_TGAC_v2_gene13079 Tp57577_TGAC_v2_gene33405 Tp57577_TGAC_v2_gene37067
Tp57577_TGAC_v2_gene4570 Tp57577_TGAC_v2_gene28261 Tp57577_TGAC_v2_gene27621 Tp57577_TGAC_v2_gene15146 Tp57577_TGAC_v2_gene24500 Tp57577_TGAC_v2_gene3532 Tp57577_TGAC_v2_gene4935 Tp57577_TGAC_v2_gene23126 Tp57577_TGAC_v2_gene25268 Tp57577_TGAC_v2_gene21028 Tp57577_TGAC_v2_gene22749 Tp57577_TGAC_v2_gene5896 Tp57577_TGAC_v2_gene10260 Tp57577_TGAC_v2_gene29521 Tp57577_TGAC_v2_gene10976 Tp57577_TGAC_v2_gene19756 Tp57577_TGAC_v2_gene26112 Tp57577_TGAC_v2_gene2228 Tp57577_TGAC_v2_gene18550 Tp57577_TGAC_v2_gene18732 Tp57577_TGAC_v2_gene10038 Tp57577_TGAC_v2_gene16503 Tp57577_TGAC_v2_gene4335 Tp57577_TGAC_v2_gene39911 Tp57577_TGAC_v2_gene887
Tp57577_TGAC_v2_gene36839 Tp57577_TGAC_v2_gene16713 Tp57577_TGAC_v2_gene29347 Tp57577_TGAC_v2_gene28516 Tp57577_TGAC_v2_gene14073 Tp57577_TGAC_v2_gene12433 Tp57577_TGAC_v2_gene39844 Tp57577_TGAC_v2_gene25946 Tp57577_TGAC_v2_gene22093 Tp57577_TGAC_v2_gene31218 Tp57577_TGAC_v2_gene27272 Tp57577_TGAC_v2_gene35412 Tp57577_TGAC_v2_gene34347 Tp57577_TGAC_v2_gene13054 Tp57577_TGAC_v2_gene19780 Tp57577_TGAC_v2_gene27723 Tp57577_TGAC_v2_gene14922 Tp57577_TGAC_v2_gene28695 Tp57577_TGAC_v2_gene183 Tp57577_TGAC_v2_gene15770 Tp57577_TGAC_v2_gene35348 Tp57577_TGAC_v2_gene38675 Tp57577_TGAC_v2_gene38461 Tp57577_TGAC_v2_gene5947 Tp57577_TGAC_v2_gene27746
Tp57577_TGAC_v2_gene18201 Tp57577_TGAC_v2_gene37198 Tp57577_TGAC_v2_gene33461 Tp57577_TGAC_v2_gene34116 Tp57577_TGAC_v2_gene1621 Tp57577_TGAC_v2_gene34218 Tp57577_TGAC_v2_gene27409 Tp57577_TGAC_v2_gene26273 Tp57577_TGAC_v2_gene32382 Tp57577_TGAC_v2_gene33949 Tp57577_TGAC_v2_gene7934 Tp57577_TGAC_v2_gene28382 Tp57577_TGAC_v2_gene37030 Tp57577_TGAC_v2_gene13952 Tp57577_TGAC_v2_gene3015 Tp57577_TGAC_v2_gene5422 Tp57577_TGAC_v2_gene17168 Tp57577_TGAC_v2_gene7482 Tp57577_TGAC_v2_gene15927 Tp57577_TGAC_v2_gene25518 Tp57577_TGAC_v2_gene34678 Tp57577_TGAC_v2_gene35042 Tp57577_TGAC_v2_gene27312 Tp57577_TGAC_v2_gene33895 Tp57577_TGAC_v2_gene17796
Tp57577_TGAC_v2_gene28799 Tp57577_TGAC_v2_gene15058 Tp57577_TGAC_v2_gene122 Tp57577_TGAC_v2_gene11027 Tp57577_TGAC_v2_gene1988 Tp57577_TGAC_v2_gene26834 Tp57577_TGAC_v2_gene30875 Tp57577_TGAC_v2_gene32271 Tp57577_TGAC_v2_gene9858 Tp57577_TGAC_v2_gene14215 Tp57577_TGAC_v2_gene22885 Tp57577_TGAC_v2_gene2973 Tp57577_TGAC_v2_gene35586 Tp57577_TGAC_v2_gene22464 Tp57577_TGAC_v2_gene19253 Tp57577_TGAC_v2_gene40549 Tp57577_TGAC_v2_gene12836 Tp57577_TGAC_v2_gene150 Tp57577_TGAC_v2_gene17654 Tp57577_TGAC_v2_gene39213 Tp57577_TGAC_v2_gene22242 Tp57577_TGAC_v2_gene28623 Tp57577_TGAC_v2_gene5495 Tp57577_TGAC_v2_gene30503 Tp57577_TGAC_v2_gene37575
Tp57577_TGAC_v2_gene30955 Tp57577_TGAC_v2_gene35189 Tp57577_TGAC_v2_gene3657 Tp57577_TGAC_v2_gene29059 Tp57577_TGAC_v2_gene7244 Tp57577_TGAC_v2_gene1727 Tp57577_TGAC_v2_gene30257 Tp57577_TGAC_v2_gene15572 Tp57577_TGAC_v2_gene8720 Tp57577_TGAC_v2_gene22997 Tp57577_TGAC_v2_gene1916 Tp57577_TGAC_v2_gene4558 Tp57577_TGAC_v2_gene37537 Tp57577_TGAC_v2_gene39893 Tp57577_TGAC_v2_gene31857 Tp57577_TGAC_v2_gene26434 Tp57577_TGAC_v2_gene22429 Tp57577_TGAC_v2_gene1557 Tp57577_TGAC_v2_gene39081 Tp57577_TGAC_v2_gene32628 Tp57577_TGAC_v2_gene34761 Tp57577_TGAC_v2_gene9168 Tp57577_TGAC_v2_gene37889 Tp57577_TGAC_v2_gene24554 Tp57577_TGAC_v2_gene22753
Tp57577_TGAC_v2_gene2888 Tp57577_TGAC_v2_gene4345 Tp57577_TGAC_v2_gene25402 Tp57577_TGAC_v2_gene17412
